Organism: Physcomitrium patens
Source: MapMan bin assignment (PLAZA 5.0)

Subgroup 1 (15):
Pp3c21_7670, LOC112276937, LOC112286715, LOC112290398, LOC112277636, LOC112291346, LOC112287672, LOC112290843, LOC112273834, LOC112278877, LOC112273833, Pp3c2_32330, LOC112295966, Pp3c1_18830, LOC112295772

Substrate adaptor of regulatory SCF ubiquitin ligase (7):
- LOC112290505 (F-box/kelch-repeat protein At1g15670)
- LOC112291146 (uncharacterized LOC112291146)
- LOC112286468 (F-box/kelch-repeat protein At1g80440)
- LOC112287950 (F-box/kelch-repeat protein At1g80440)
- LOC112278138 (F-box/kelch-repeat protein At2g44130)
- LOC112280404 (F-box/kelch-repeat protein At1g80440)
- LOC112283690 (F-box/kelch-repeat protein At2g44130)

Substrate adaptor of regulatory SCF ubiquitin ligase (2):
LOC112274866, LOC112285953

MapMan bin: Secondary metabolism > phenolics > p-coumaroyl-CoA biosynthesis > phenylalanine ammonia lyase activity
Identifier: 9.2.1.1
Parent bin: Secondary metabolism > phenolics > p-coumaroyl-CoA biosynthesis
Child terms with annotated genes: Secondary metabolism > phenolics > p-coumaroyl-CoA biosynthesis > phenylalanine ammonia lyase activity > phenylalanine ammonia lyase (PAL) (15); Secondary metabolism > phenolics > p-coumaroyl-CoA biosynthesis > phenylalanine ammonia lyase activity > substrate adaptor of regulatory SCF ubiquitin ligase (KFB-PAL) (7); Secondary metabolism > phenolics > p-coumaroyl-CoA biosynthesis > phenylalanine ammonia lyase activity > substrate adaptor of regulatory SCF ubiquitin ligase (SAGL1) (2)
